Organism: Halorhabdus utahensis DSM 12940. Proteins placed by automatic annotation (unreviewed entries).

Member: pyridoxal 5'-phosphate synthase (glutamine hydrolyzing) (EC 4.3.3.6). Genes: pdxS (Huta_0056, C7NNL7)
  aldehydo-D-ribose 5-phosphate + D-glyceraldehyde 3-phosphate + L-glutamine = pyridoxal 5'-phosphate + L-glutamate + phosphate + 3 H2O + H(+) [RHEA:31507]
Member: pyridoxal 5'-phosphate synthase (glutamine hydrolyzing) (EC 4.3.3.6); glutaminase (EC 3.5.1.2). Genes: pdxT (Huta_1409, C7NNR0)
  aldehydo-D-ribose 5-phosphate + D-glyceraldehyde 3-phosphate + L-glutamine = pyridoxal 5'-phosphate + L-glutamate + phosphate + 3 H2O + H(+) [RHEA:31507]
  L-glutamine + H2O = L-glutamate + NH4(+) [RHEA:15889]

Pathway: pyridoxal 5'-phosphate biosynthesis (cofactor biosynthesis) in Halorhabdus utahensis DSM 12940.
